DUMP biosynthesis in Labilibaculum antarcticum

Class: Pyrimidine metabolism. Proteins placed by automatic annotation (unreviewed entries).

Sub-pathway: dUMP from dCTP (dUTP route)
Step 2 of 2: dUTP diphosphatase (EC 3.6.1.23). Genes: dut (ALGA_1791, A0A1Y1CIL0)
  dUTP + H2O = dUMP + diphosphate + H(+) [RHEA:10248]
